# VSIR
Organism: Equus caballus

Receptors in cell-cell communication lists:
1. SELPLG: listed by ConnectomeDB2025; inferred from the human pair; PMID 31645726